Pyridoxal 5'-phosphate salvage in Rhodoblastus sphagnicola

Class: Cofactor metabolism. Proteins placed by automatic annotation (unreviewed entries).

Sub-pathway: pyridoxal 5'-phosphate from pyridoxine 5'-phosphate
Step 1 of 1: pyridoxal 5'-phosphate synthase (EC 1.4.3.5). Genes: pdxH (CCR94_13910, A0A2S6N576)
  pyridoxine 5'-phosphate + O2 = pyridoxal 5'-phosphate + H2O2 [RHEA:15149]
  pyridoxamine 5'-phosphate + O2 + H2O = pyridoxal 5'-phosphate + H2O2 + NH4(+) [RHEA:15817]
